LPS lipid A biosynthesis in Filimonas lacunae

Class: Bacterial outer membrane biogenesis. Proteins placed by automatic annotation (unreviewed entries).

Member: UDP-3-O-(3-hydroxymyristoyl)glucosamine N-acyltransferase (EC 2.3.1.191). Genes: lpxD (SAMN05421788_101526, A0A173MNX3)
  a UDP-3-O-[(3R)-3-hydroxyacyl]-alpha-D-glucosamine + a (3R)-hydroxyacyl-[ACP] = a UDP-2-N,3-O-bis[(3R)-3-hydroxyacyl]-alpha-D-glucosamine + holo-[ACP] + H(+) [RHEA:53836]
